Ammonia assimilation cycle

Organism: Malus domestica
Source: Plant Reactome R-MDO-1119443; GO: ammonia assimilation cycle (GO:0019676)

Inferred computationally, by protein orthology, from the curated rice pathway; names of forms and residue numbers follow that pathway's proteins.

Part of: Inorganic nutrients metabolism

Steps, following the curated links (steps without a link are placed after those that make their inputs):

Step 1. Formation of L-Gln from L-Glu in plastid
Inputs: ATP + L-Glu + NH3
Outputs: ADP + L-Gln + Pi
Takes place in: plastid stroma
Catalysed by: Homologues of glutamate-ammonia ligase, glutamine synthetase activity (EC 6.3.1.2)
Where:
  L-Glu = L-glutamate(1-)
  L-Gln = L-glutamine zwitterion
  Homologues of glutamate-ammonia ligase = any of LOC103453050, LOC103425668
Followed by: step 2, step 3

Step 2. Conversion of L-Gln to L-Glu catalyzed by NADH-GOGAT
Inputs: NADH + H+ + 2OG + L-Gln
Outputs: NAD+ + L-Glu
Takes place in: plastid stroma
Catalysed by: Homologues of glutamate synthase (NADH) [chloroplast stroma], glutamate synthase (NADH) activity (EC 1.4.1.14)
Where:
  2OG = 2-oxoglutarate(2-)
  Homologues of glutamate synthase (NADH) = any of MD07G0242600, LOC103443818

Step 3. Conversion of L-Gln to L-Glu catalyzed by Fd-GOGAT
Inputs: 2OG + a reduced ferredoxin + L-Gln
Outputs: an oxidized ferredoxin + L-Glu
Takes place in: plastid stroma
Catalysed by: MD14G0076500 [chloroplast stroma], glutamate synthase (ferredoxin) activity (EC 1.4.7.1)

Step 4. Formation of L-Gln from L-Glu in cytosol
Inputs: NH3 + ATP + L-Glu
Outputs: ADP + L-Gln + Pi
Takes place in: cytosol
Catalysed by: Homologues of glutamate-ammonia ligase, glutamine synthetase activity (EC 6.3.1.2)
Leads on, in another pathway, to: L-glutamine+2-oxaloglutarate+ 2 reduced ferredoxins->2 L-glutamate+2 oxidized ferredoxins (in Glutamate biosynthesis V); glutamate synthesis (NADH dependent) plastidic (in Glutamate biosynthesis IV)

Members (8): LOC103414194, LOC103417448, LOC103421902, LOC103425668, LOC103443818, LOC103453050, MD07G0242600, MD14G0076500